superpathway of choline biosynthesis

Organism: Dianthus caryophyllus
Source: CarnationCyc enzyme list, placed on PMN pathways by enzyme name (computationally predicted pathway/genome database)

Steps:
[choline biosynthesis I]
1. H+ + L-serine => ethanolamine + CO2 (EC 4.1.1; RXN-5641)
   no enzyme is linked to this step in the database
2. ethanolamine + ATP => H+ + O-phosphoethanolamine + ADP (EC 2.7.1.82; ETHANOLAMINE-KINASE-RXN)
   enzyme: ethanolamine kinase, encoded by DCA3615, DCA44599, DCA9566, DCA13627, DCA34169, DCA16584
3. S-adenosyl-L-methionine + O-phosphoethanolamine => H+ + S-adenosyl-L-homocysteine + N-methylethanolamine phosphate (EC 2.1.1.103; 2.1.1.103-RXN)
   enzyme: phosphoethanolamine N-methyltransferase, encoded by DCA17274, DCA36735, DCA59923, DCA27177, DCA52857, DCA28558, DCA22992, DCA29095, DCA33873
4. S-adenosyl-L-methionine + N-methylethanolamine phosphate => H+ + N-dimethylethanolamine phosphate + S-adenosyl-L-homocysteine (EC 2.1.1.103; RXN-5642)
   no enzyme is linked to this step in the database
5. S-adenosyl-L-methionine + N-dimethylethanolamine phosphate => H+ + phosphocholine + S-adenosyl-L-homocysteine (EC 2.1.1.103; RXN-5643)
   no enzyme is linked to this step in the database
6. phosphocholine + H2O => choline + phosphate (EC 3.1.3.75; RXN-5647; location: periplasm (sensu Gram-negative Bacteria))
   enzyme: phosphocholine phosphatase, encoded by DCA29595, DCA7190, DCA11605
[choline biosynthesis III]
7. H+ + phosphocholine + CTP => CDP-choline + diphosphate (EC 2.7.7.15; 2.7.7.15-RXN)
   enzyme: CTP:phosphocholine cytidylyltransferase, encoded by DCA37992, DCA8643, DCA53804, DCA23362, DCA15527
8. a 1,2-diacyl-sn-glycerol + CDP-choline => a phosphatidylcholine + CMP + H+ (EC 2.7.8.2; RXN-5781)
   enzyme: diacylglycerol cholinephosphotransferase, encoded by DCA11098, DCA31550, DCA4076, DCA48399
9. a phosphatidylcholine + H2O => a phosphatidate + choline + H+ (EC 3.1.4.4; PHOSCHOL-RXN)
   enzyme: phosphatidylcholine cholineesterase, encoded by DCA60033, DCA54596, DCA44805, DCA21338, DCA30730, DCA6958, DCA10654, DCA10813, DCA75, DCA31378, DCA46576, DCA4072, DCA9576, DCA32537, DCA54002, DCA54003, DCA47713, DCA57851, DCA58338, DCA42592
[choline biosynthesis II]
10. S-adenosyl-L-methionine + ethanolamine => H+ + N-monomethylethanolamine + S-adenosyl-L-homocysteine (EC 2.1.1; RXN-5761)
11. S-adenosyl-L-methionine + N-monomethylethanolamine => H+ + N-dimethylethanolamine + S-adenosyl-L-homocysteine (EC 2.1.1; RXN-5762)
12. S-adenosyl-L-methionine + N-dimethylethanolamine => H+ + choline + S-adenosyl-L-homocysteine (EC 2.1.1; RXN-5763)

Genes (47): DCA3615, DCA44599, DCA9566, DCA13627, DCA34169, DCA16584, DCA17274, DCA36735, DCA59923, DCA27177, DCA52857, DCA28558, DCA22992, DCA29095, DCA33873, DCA29595, DCA7190, DCA11605, DCA37992, DCA8643, DCA53804, DCA23362, DCA15527, DCA11098, DCA31550, DCA4076, DCA48399, DCA60033, DCA54596, DCA44805, DCA21338, DCA30730, DCA6958, DCA10654, DCA10813, DCA75, DCA31378, DCA46576, DCA4072, DCA9576, DCA32537, DCA54002, DCA54003, DCA47713, DCA57851, DCA58338, DCA42592

Identifier: PWY-4762
Pathway class: Fatty Acid and Lipid Biosynthesis
Sub-pathways: choline biosynthesis III; choline biosynthesis I
Evidence in the reference record: curator inference

Summary (from the reference record of this pathway):
Summary from MetaCyc: Choline is a fundamental metabolite in plants because of its contribution to the synthesis of the membrane phospholipid phosphatidylcholine, which accounts for 40 to 60% of lipids in non-plastid plant membranes [PMID 12215503]. Choline is also a precursor for the formation of glycine betaine (glycine betaine biosynthesis III (plants)) in certain plants such as spinach, where this osmoprotectant is accumulated and confers also tolerance to salinity, drought, and other environmental stresses. In addition choline has been recognized as an essential nutrient for humans [PMID 11481443]. The choline biosynthetic pathway enables plants to decouple choline synthesis from lipid metabolism (Kennedy pathway - triacylglycerol biosynthesis) and provides them with the metabolic flexibility to adapt to environmental conditions where large and variable amounts of choline are beneficial for survival [PMID 11461929]. The first step in choline biosynthesis is the direct decarboxylation of serine to ethanolamine [PMID 11461929], which is catalyzed by a serine decarboxylase unique to plants [PMID 14634155]. Ethanolamine is widely recognized as the entrance compound to choline biosynthesis. The synthesis of choline from ethanolamine may take place at three parallel pathways, where three consecutive N-methylation steps are carried out either on free-bases, phospho-bases [PMID 10799484], phosphatidyl-bases [PMID 11481443] or a mixture of the latter. The biosynthesis of choline appears to be regulated by a feedback response of phosphocholine inhibiting its own synthesis by decreasing N-methyltransferase (PEAMT) activities involved in the pathway [PMID 10799484]. The activity of PEAMT was considerably increased when plants were exposed to salt stress [PMID 10799484] [PMID 12232019], which is consistent with the high demand for choline as osmoprotectant precursor in such plants. The release of choline from the different pathway levels is species-specific. Phosphocholine can either be directly dephosphorylated to release choline as observed in spinach [PMID 12232019] or incorporated into phosphatidylcholine with the subsequent release of choline, as in tobacco [PMID 10806254].
